# Galactose metabolism - Harmonia axyridis (harlequin ladybird)
KEGG pathway haxr00052
Organism: Harmonia axyridis (harlequin ladybird) (Eukaryotes > Animals > Insects > Coleoptera)
Projected from a reference pathway through KEGG orthologs, so not all of it need apply to this organism.
Only part of this genome's gene assignments is listed here.
Class: Metabolism > Carbohydrate metabolism

Galactose degradation, Leloir pathway, galactose => alpha-D-glucose-1P (module M00632, complete in this genome)
1) D-Galactose <=> alpha-D-Galactose (R10619, EC 5.1.3.3). Catalysed by aldose 1-epimerase: 123684189, 123685435.
2) alpha-D-Galactose => alpha-D-Galactose 1-phosphate. ATP + alpha-D-Galactose <=> ADP + alpha-D-Galactose 1-phosphate (R01092, EC 2.7.1.6). Catalysed by galactokinase: 123681838.
3) alpha-D-Galactose 1-phosphate + UDP-glucose <=> UDP-alpha-D-galactose + D-Glucose 1-phosphate. UDP-glucose + alpha-D-Galactose 1-phosphate <=> D-Glucose 1-phosphate + UDP-alpha-D-galactose (R00955, EC 2.7.7.12). Catalysed by UDPglucose--hexose-1-phosphate uridylyltransferase: 123672626.
4) UDP-alpha-D-galactose <=> UDP-glucose. Reaction R00291.

Further reactions
* D-Galactose <=> Galactitol. D-Galactose + NADH + H+ <=> Galactitol + NAD+ (R01093, EC 1.1.1.21). Catalysed by aldehyde reductase: 123675816.
* D-Tagatose 6-phosphate <=> D-Tagatose 1,6-bisphosphate. D-Tagatose 6-phosphate + ATP <=> D-Tagatose 1,6-bisphosphate + ADP (R03236, EC 2.7.1.11). Catalysed by 6-phosphofructokinase 1: 123672865.
* D-Tagatose 6-phosphate <=> D-Tagatose 1,6-bisphosphate. CTP + D-Tagatose 6-phosphate <=> CDP + D-Tagatose 1,6-bisphosphate (R03237, EC 2.7.1.11). Catalysed by 6-phosphofructokinase 1: 123672865.
* D-Tagatose 6-phosphate <=> D-Tagatose 1,6-bisphosphate. UTP + D-Tagatose 6-phosphate <=> UDP + D-Tagatose 1,6-bisphosphate (R03238, EC 2.7.1.11). Catalysed by 6-phosphofructokinase 1: 123672865.
* D-Tagatose 6-phosphate <=> D-Tagatose 1,6-bisphosphate. ITP + D-Tagatose 6-phosphate <=> IDP + D-Tagatose 1,6-bisphosphate (R03239, EC 2.7.1.11). Catalysed by 6-phosphofructokinase 1: 123672865.
* D-Galactose <=> Galactitol. D-Galactose + NADPH + H+ <=> Galactitol + NADP+ (R01095, EC 1.1.1.21). Catalysed by aldehyde reductase: 123675816.
* alpha-D-Glucose <=> alpha-D-Glucose 6-phosphate. ATP + alpha-D-Glucose <=> ADP + alpha-D-Glucose 6-phosphate (R01786, EC 2.7.1.1). Catalysed by hexokinase: 123673106, 123675913, 123676042.
* D-Glucose 1-phosphate <=> UDP-glucose. UTP + D-Glucose 1-phosphate <=> Diphosphate + UDP-glucose (R00289, EC 2.7.7.9). Catalysed by UTP--glucose-1-phosphate uridylyltransferase: 123670831.
* D-Glucose 1-phosphate <=> alpha-D-Glucose 6-phosphate (R00959, EC 5.4.2.2). Catalysed by phosphoglucomutase: Pgm1 (123675775); phosphoglucomutase / phosphopentomutase: 123679712.

Modules complete in this genome
* Galactose degradation, Leloir pathway, galactose => alpha-D-glucose-1P (M00632)
* UDP-Gal biosynthesis, Gal => UDP-Gal (M00554)
